Peptidoglycan biosynthesis in Lacticaseibacillus paracasei ATCC 334

Class: Cell wall biogenesis. Proteins placed by automatic annotation (unreviewed entries).

Member: UDP-N-acetylmuramate dehydrogenase (EC 1.3.1.98). Genes: murB (LSEI_1003, Q03AH3)
  UDP-N-acetyl-alpha-D-muramate + NADP(+) = UDP-N-acetyl-3-O-(1-carboxyvinyl)-alpha-D-glucosamine + NADPH + H(+) [RHEA:12248]
Member: glutamate racemase (EC 5.1.1.3). Genes: murI (LSEI_0799, Q03AY7)
  L-glutamate = D-glutamate [RHEA:12813]
Member: UDP-N-acetylglucosamine 1-carboxyvinyltransferase (EC 2.5.1.7). Genes: murA (LSEI_2570, Q034S9)
  phosphoenolpyruvate + UDP-N-acetyl-alpha-D-glucosamine = UDP-N-acetyl-3-O-(1-carboxyvinyl)-alpha-D-glucosamine + phosphate [RHEA:18681]
Member: UDP-N-acetylmuramoyl-tripeptide--D-alanyl-D-alanine ligase (EC 6.3.2.10). Genes: murF (LSEI_2563, Q034T6)
  D-alanyl-D-alanine + UDP-N-acetyl-alpha-D-muramoyl-L-alanyl-gamma-D-glutamyl-meso-2,6-diaminopimelate + ATP = UDP-N-acetyl-alpha-D-muramoyl-L-alanyl-gamma-D-glutamyl-meso-2,6-diaminopimeloyl-D-alanyl-D-alanine + ADP + phosphate + H(+) [RHEA:28374]
  UDP-N-acetyl-alpha-D-muramoyl-L-alanyl-gamma-D-glutamyl-L-lysine + D-alanyl-D-alanine + ATP = UDP-N-acetyl-alpha-D-muramoyl-L-alanyl-gamma-D-glutamyl-L-lysyl-D-alanyl-D-alanine + ADP + phosphate + H(+) [RHEA:16085]
Member: lipid II isoglutaminyl synthase (glutamine-hydrolyzing) (EC 6.3.5.13); glutaminase (EC 3.5.1.2). Genes: gatD (LSEI_0208, Q03CK1)
  beta-D-GlcNAc-(1->4)-Mur2Ac(oyl-L-Ala-gamma-D-Glu-L-Lys-D-Ala-D-Ala)-di-trans,octa-cis-undecaprenyl diphosphate + L-glutamine + ATP + H2O = beta-D-GlcNAc-(1->4)-Mur2Ac(oyl-L-Ala-D-isoglutaminyl-L-Lys-D-Ala-D-Ala)-di-trans,octa-cis-undecaprenyl diphosphate + L-glutamate + ADP + phosphate + H(+) [RHEA:57928]
  L-glutamine + H2O = L-glutamate + NH4(+) [RHEA:15889]
Member: lipid II isoglutaminyl synthase (glutamine-hydrolyzing) (EC 6.3.5.13). Genes: murT (LSEI_1153, Q03A30)
  beta-D-GlcNAc-(1->4)-Mur2Ac(oyl-L-Ala-gamma-D-Glu-L-Lys-D-Ala-D-Ala)-di-trans,octa-cis-undecaprenyl diphosphate + L-glutamine + ATP + H2O = beta-D-GlcNAc-(1->4)-Mur2Ac(oyl-L-Ala-D-isoglutaminyl-L-Lys-D-Ala-D-Ala)-di-trans,octa-cis-undecaprenyl diphosphate + L-glutamate + ADP + phosphate + H(+) [RHEA:57928]
  beta-D-GlcNAc-(1->4)-Mur2Ac(oyl-L-Ala-gamma-D-Glu-L-Lys-D-Ala-D-Ala)-di-trans,octa-cis-undecaprenyl diphosphate + ATP = beta-D-GlcNAc-(1->4)-Mur2Ac(oyl-L-Ala-gamma-D-O-P-Glu-L-Lys-D-Ala-D-Ala)-di-trans,octa-cis-undecaprenyl diphosphate + ADP [RHEA:59488]
  beta-D-GlcNAc-(1->4)-Mur2Ac(oyl-L-Ala-gamma-D-O-P-Glu-L-Lys-D-Ala-D-Ala)-di-trans,octa-cis-undecaprenyl diphosphate + NH4(+) = beta-D-GlcNAc-(1->4)-Mur2Ac(oyl-L-Ala-D-isoglutaminyl-L-Lys-D-Ala-D-Ala)-di-trans,octa-cis-undecaprenyl diphosphate + phosphate + H(+) [RHEA:57932]
Other members. Genes: LSEI_2553 (Q034U6), LSEI_2550 (Q034U9), LSEI_0221 (Q03CI8)
